# Oxidative phosphorylation - Aerococcus viridans
KEGG pathway avs00190
Organism: Aerococcus viridans (Prokaryotes > Bacteria > Bacilli > Aerococcus)
The steps and any description are KEGG's general ones. This genome's genes are matched to them by orthology.
Class: Metabolism > Energy metabolism

Genes:
* AWM76_06090: ATP synthase subunit A [K02117; EC 7.1.2.2, 7.2.2.1]
* AWM76_09590: ATP synthase subunit A [K02117; EC 7.1.2.2, 7.2.2.1]
* AWM76_06095: ATP synthase subunit B [K02118]
* AWM76_09585: ATP synthase subunit B [K02118]
* AWM76_06065: ATP synthase [K02119]
* AWM76_09600: ATP synthase subunit C [K02119]
* AWM76_06100: ATPase [K02120]
* AWM76_09580: V-type ATP synthase subunit D [K02120]
* AWM76_09605: ATP synthase subunit E [K02121]
* AWM76_09595: ATP synthase subunit F [K02122]
* AWM76_06070: ATPase [K02123]
* AWM76_09615: V-type sodium ATPase, subunit I [K02123]
* AWM76_06075: ATPase [K02124]
* AWM76_09610: ATP synthase subunit K [K02124]
* AWM76_05455: inorganic pyrophosphatase [K15986; EC 3.6.1.1]
* AWM76_04405: RNA degradosome polyphosphate kinase [K00937; EC 2.7.4.1]
